A KEGG organism pathway
Organism: Vespa velutina (Asian hornet) (Eukaryotes > Animals > Insects > Hymenoptera)
The steps and any description are KEGG's general ones. This genome's genes are matched to them by orthology.

Interactions and regulation (reference wiring, genes placed by orthology)
  Key: -> activation, -| inhibition, => induced expression, =| repressed expression, --- binding, -+- dissociation, ..> indirect effect, -/- lost interaction, ... state change.
  rad50 --- mre11
  rad50 is linked to nbs (relation type not given)
  124953421 [BRIP1] --- mus101
  124951940 [BABAM] --- 124951939 [BRE]; 124950971 [BRCC3]
  124951508 [BRCA2] --- Sem1

Genes
  mtSSB (124955651): single-stranded DNA-binding protein, mitochondrial [K03111]
  rad50 (124957700): DNA repair protein RAD50 [K10866; EC 3.6.-.-]
  mre11 (124951461): double-strand break repair protein MRE11 [K10865]
  nbs (124948443): nibrin isoform X1 [K10867]
  tefu (124956012): serine-protein kinase ATM isoform X1 [K04728; EC 2.7.11.1]
  124950076: BRCA1-associated RING domain protein 1-like [K10683]
  124953421: Fanconi anemia group J protein homolog isoform X1 [K15362; EC 5.6.2.3]
  mus101 (124953785): DNA topoisomerase 2-binding protein 1-A isoform X1 [K10728]
  124951940: BRISC and BRCA1-A complex member 1-like [K20776]
  124951939: BRISC and BRCA1-A complex member 2-like [K12173]
  124950971: lys-63-specific deubiquitinase BRCC36-like isoform X1 [K11864; EC 3.4.19.-]
  124951508: breast cancer type 2 susceptibility protein homolog isoform X1 [K08775]
  Sem1 (124955629): 26S proteasome complex subunit SEM1 [K10881]
  RpA-70 (124953278): replication protein A 70 kDa DNA-binding subunit [K07466]
  124952358: replication protein A 32 kDa subunit-like [K10739]
  124948322: replication protein A 32 kDa subunit-like [K10739]
  124949183: uncharacterized protein LOC124949183 [K10740]
  124951251: DNA repair protein RAD51 homolog A-like [K04482]
  Rad51D (124953893): DNA repair protein RAD51 homolog 4-like [K10871]
  Xrcc2 (124956033): DNA repair protein XRCC2 [K10879]
  124948881: DNA repair protein XRCC3-like [K10880]
  okr (124948113): DNA repair and recombination protein RAD54-like isoform X1 [K10875; EC 5.6.2.-]
  124952590: DNA repair and recombination protein RAD54B-like isoform X1 [K10877; EC 5.6.2.-]
  DNApol-delta (124956317): DNA polymerase delta catalytic subunit isoform X1 [K02327; EC 2.7.7.7]
  124949955: DNA polymerase delta subunit 2-like isoform X1 [K02328]
  124950704: DNA polymerase delta subunit 2-like [K02328]
  124954380: DNA polymerase delta subunit 3-like [K03504]
  Blm (124957655): Bloom syndrome protein homolog [K10901; EC 5.6.2.4]
  Top3alpha (124953191): DNA topoisomerase 3-alpha isoform X1 [K03165; EC 5.6.2.1]
  Top3beta (124956774): DNA topoisomerase 3-beta-1 [K03165; EC 5.6.2.1]
  mus81 (124954049): crossover junction endonuclease MUS81 [K08991; EC 3.1.22.-]
  mms4 (124953086): crossover junction endonuclease EME1 isoform X1 [K10882; EC 3.1.22.-]

Name of this pathway: Homologous recombination - Vespa velutina (Asian hornet)
KEGG pathway vve03440
Class: Genetic Information Processing > Replication and repair
